EMBL GEMs Pseudonocardia autotrophica DSM 535: Redox Metabolism
Organism: Pseudonocardia autotrophica DSM 535
8 reactions and 12 genes.
The model file names no subsystems; reactions are grouped by the subsystem or pathway that their identifiers have in BiGG, VMH, KEGG or MetaCyc, so a group may be only a fragment of its pathway.

- Mycothiol (reduced) + Bimane => 2 H+ + Bimane conjugated mycothiol (mtb) in the cytosol. BMNMSHS, no gene assigned.
- ATP + L-Cysteine + 1D-myo-inositol 2-deoxy-D-glucopyranoside => AMP + 2 H+ + Diphosphate + Cys-1D-myo-inositol 2-deoxy-D-glucopyranoside in the cytosol. Cys-1D-myo-inositol 2-deoxy-D-glucopyranoside synthase, encoded by WP_085912255.1.
- 2 H+ [cytosol] + Menaquinol 8 [cytosol] + 0.5 O2 [cytosol] => H2O [cytosol] + Menaquinone 8 [cytosol] + 2 H+ [extracellular space]. CYTBD2, encoded by WP_085911079.1 and WP_085912200.1 and WP_085913174.1 and WP_085915247.1.
- Formyl-CoA + H2O => Coenzyme A + Formate + H+ in the cytosol. Formyl coa hydrolase (EC 3.1.2.10), encoded by WP_085913012.1.
- Nicotinamide adenine dinucleotide phosphate + 2 Mycothiol (reduced) <=> H+ + Nicotinamide adenine dinucleotide phosphate - reduced + Mycothiol (oxidized - dimer) in the cytosol. MYCTR, encoded by WP_085912440.1.
- Oxidized glutathione + 2 Mycothiol (reduced) <=> 2 Reduced glutathione + Mycothiol (oxidized - dimer) in the cytosol. MYCTR2, encoded by WP_085912440.1.
- Hydrogen peroxide + Methanol => Formaldehyde + 2 H2O in the cytosol. Peroxidase (multiple substrates) (EC 1.11.1.7), encoded by WP_085912911.1.
- Formaldehyde + H2O + Nicotinamide adenine dinucleotide => Formate + 2 H+ + Nicotinamide adenine dinucleotide - reduced in the cytosol. Aldehyde dehydrogenase  formaldehyde  NAD (EC 1.2.1.46), encoded by WP_085913119.1 or WP_085914496.1 or WP_085915233.1 or WP_085916925.1.